EMBL GEMs Pasteurella multocida ATCC 43137: genome-scale metabolic model of Pasteurella multocida ATCC 43137
Built automatically with CarveMe from the RefSeq genome (Machado et al. 2018, PMID 30192979).

The model has 1828 reactions, 1297 metabolites and 729 genes. Metabolites by compartment: cytosol 765, periplasm 299, extracellular space 233.
The model file names no subsystems; reactions are grouped by the subsystem or pathway that their identifiers have in BiGG, VMH, KEGG or MetaCyc, so a group may be only a fragment of its pathway.

Subsystems (reactions, genes):
- Exchange and demand reactions: 235, 0
- Transport, Outer Membrane Porin: 198, 8
- Transport, Inner Membrane: 165, 92
- Glycerophospholipid metabolism: 156, 19
- Cofactor and Prosthetic Group Biosynthesis: 135, 107
- Nucleotide Salvage Pathway: 119, 52
- Cell Envelope Biosynthesis: 109, 28
- Alternate Carbon Metabolism: 88, 59
- Transport: 66, 82
- Transport, extracellular: 40, 30
- Inorganic Ion Transport and Metabolism: 40, 32
- Lipopolysaccharide Biosynthesis / Recycling: 38, 34
- Oxidative Phosphorylation: 33, 24
- Murein Recycling: 28, 26
- Arginine and proline metabolism: 28, 22
- Purine and Pyrimidine Biosynthesis: 23, 19
- Membrane Lipid Metabolism: 21, 20
- Tyrosine, Tryptophan, and Phenylalanine Metabolism: 20, 20
- Glycolysis / Gluconeogenesis: 20, 26
- Methionine Metabolism: 19, 14
- Transport, Outer Membrane: 16, 6
- Valine, leucine, and isoleucine metabolism: 15, 13
- Threonine and Lysine Metabolism: 13, 14
- Reactions with no subsystem: 13, 8
- Cysteine Metabolism: 12, 18
- Pentose phosphate pathway: 12, 13
- Murein Biosynthesis: 12, 9
- Citric Acid Cycle: 11, 14
- Histidine metabolism: 11, 10
- Glycine and Serine Metabolism: 9, 10
- 4 hydroxyphenylacetate catabolism: 8, 10
- Folate Metabolism: 8, 5
- Nitrogen metabolism: 7, 10
- Alanine and Aspartate Metabolism: 6, 6
- Lysine metabolism: 6, 3
- Fatty Acid Metabolism: 6, 0
- Pyruvate metabolism: 5, 10
- Glutamate metabolism: 5, 3
- Amino acids and related molecules: 5, 3
- Anaplerotic Reactions: 5, 6
- Amino Acid Metabolism: 4, 4
- NAD Metabolism: 4, 2
- Aromatic Acid Breakdown: 3, 8
- Methylglyoxal Metabolism: 3, 4
- Nucleotides: 2, 1
- Galactose metabolism: 2, 0
- Glyoxylate Metabolism: 2, 1
- Glyoxylate and dicarboxylate metabolism: 2, 1
- Tyrosine metabolism: 2, 3
- Sugar Metabolism: 2, 0
- Biomass and maintenance functions: 2, 4
- Pentose and glucuronate interconversions: 2, 0
- Glycine, serine, alanine, and threonine metabolism: 2, 1
- Propanoate metabolism: 1, 0
- ARG transport: 1, 1
- Starch and sucrose metabolism: 1, 0
- Alternate Carbon and Nitrogen source, Amines and Polyamines Metabolism: 1, 1
- Glycerolipid metabolism: 1, 2
- Fatty acid activation: 1, 1
- Fructose and mannose metabolism: 1, 2
- Iron uptake and metabolism: 1, 0
- Energy Metabolism: 1, 0
- Calvin cycle/Pentose phosphate pathway: 1, 1
- Butanoate metabolism: 1, 1
- Carbohydrates and related molecules: 1, 0
- Polyprenyl Metabolism: 1, 1
- 1 2 Propanediol Catabolism: 1, 0
- Other: 1, 0
- Pyrimidine metabolism: 1, 1
- Nitrite metabolism: 1, 1
- Folate biosynthesis: 1, 1
- Putative Transporters: 1, 1
- Raffinose Metabolism: 1, 1
- Alternate Carbon source: 1, 0
- PEP-dependent transporter: 1, 5
- Oxidoreduction of electron transfer metabolites: 1, 1
- SUCC transport: 1, 1
- FUM transport: 1, 2
- Phosphate and sulfur: 1, 1
- Cofactor and Prosthetic Group Metabolism: 1, 3
- Thiamine metabolism: 1, 1
- Sulfur metabolism: 1, 0
- Aminosugar metabolism: 1, 1

Biomass reaction Biomass reaction: 0.000215957 10-Formyltetrahydrofolate + 0.497466 L-Alanine + 0.000215957 S-Adenosyl-L-methionine + 0.286451 L-Arginine + 0.233442 L-Asparagine + 0.233442 L-Aspartate + 52.4155 ATP + 0.00504062 Calcium + 0.00504062 Chloride + 0.000557809 Coenzyme A + 9.68419e-05 Co2+ + 0.129292 CTP + 0.000686609 Cu2+ + 0.0886878 L-Cysteine + 0.0253397 DATP + 0.0261638 DCTP + 0.0261638 DGTP + 0.0253397 DTTP + 0.000215957 Flavin adenine dinucleotide oxidized + 0.00650293 Fe2+ + 0.00756142 Fe3+ + 0.254849 L-Glutamine + 0.254849 L-Glutamate + 0.59329 Glycine + 0.208303 GTP + 47.0666 H2O + 0.0917461 L-Histidine + 0.281354 L-Isoleucine + 0.189029 Potassium + 0.436303 L-Leucine + 0.332324 L-Lysine + 0.148832 L-Methionine + 0.00840103 Magnesium + 0.000215957 5,10-Methylenetetrahydrofolate + 0.000669178 Mn2+ + 9.68419e-05 Menaquinol 8 + 0.00177318 Nicotinamide adenine dinucleotide + 0.000432883 Nicotinamide adenine dinucleotide phosphate + 0.179414 L-Phenylalanine + 0.214074 L-Proline + 0.000215957 Pyridoxal 5'-phosphate + 0.000215957 Riboflavin + 0.208977 L-Serine + 0.004201 Sulfate + 0.000215957 5,6,7,8-Tetrahydrofolate + 0.000215957 Thiamine diphosphate + 0.245675 L-Threonine + 0.0550478 L-Tryptophan + 0.133541 L-Tyrosine + 0.0968419 Undecaprenyl-diphospho-N-acetylmuramoyl-(N-acetylglucosamine)-L-ala-D-glu-meso-2,6-diaminopimeloyl-D-ala-D-ala + 0.139553 UTP + 0.409798 L-Valine + 0.000330231 Zinc => 52.2462 ADP + 52.2462 H+ + 52.242 Phosphate + 0.749462 Diphosphate